EMBL GEMs Roseomonas gilardii U14 5: Exchange and demand reactions
Organism: Roseomonas gilardii U14 5
213 reactions.

Boundary reactions, extracellular space, both ways: (S)-Propane-1,2-diol; D-Glucose; H2O; 2',3'-Cyclic AMP; 2',3'-Cyclic CMP; 2',3'-Cyclic GMP; 2',3'-Cyclic UMP; H+; 2-Phosphoglycolate; D-Glycerate 2-phosphate; 3,4-Dihydroxybenzoate; 3,4-Dihydroxy-trans-cinnamate; L-Leucine; 3'-AMP; 3'-cmp; 3'-GMP; 3 Hydroxyphenylacetic acid; 3-Oxoadipate; 3-Phospho-D-glycerate; 3'-UMP; 4-Aminobenzoate; 4-Hydroxybenzaldehyde; 4-Hydroxybenzoate; 4-Hydroxy-L-threonine; Chloride; 5-Methylthio-D-ribose; L-Arabinose; Acetaldehyde; Acetate; Cis-Aconitate; Phosphate; Adenosine; Ammonium; Adenine; 2-Oxoglutarate; L-Malate; D-Alanyl-D-alanine; L-Asparagine; D-Alanine; L-Glutamine; Glycine; L-Arginine; Cys-Gly; Maltose; D Arabinose; Fe3+; L-Lysine; L-Aspartate; L-Phenylalanine; Arsenite; Arsenate; Potassium; L-Proline; Cellobiose; Methanol; Butanesulfonate; Butanesulfonate; Butyrate (n-C4:0); Benzoate; Calcium; Choline sulfate; Citrate; Magnesium; Mn2+; Co2+; Zinc; Succinate; Formate; CO2; Core oligosaccharide lipid A; Coniferol; Cu2+; Cyanate; O2; L-Glutamate; Cytidine; Diacetyl; Deoxyadenosine; Decanoate (n-C10:0); Deoxycytidine; Dodecanoate (n-C12:0); 2-Dehydro-3-deoxy-D-gluconate; D-Lactate; Deoxyribose; Deoxyuridine; 1-deoxy-D-xylulose; D-Galacturonate; Hexadecanoate (n-C16:0); Hexadecenoate (n-C16:1); Octadecanoate (n-C18:0); Octadecenoate (n-C18:1); Tetradecanoate (n-C14:0); Ethanesulfonate; Ethanesulfonate; Ethanol; H2; Fe2+; Enterochelin; Formamide; D-Fructose; L-Fucose; Fumarate; Sn-Glycero-3-phosphocholine; Sn-Glycero-3-phospho-1-inositol; Glycerophosphoserine; D-Galactose; L-Galactonate; D-Galactonate; D Galactarate; D-Galactarate; Reduced glutathione; D-Gluconate; D-Glucarate; D-Glucuronate; Glycerol 3-phosphate; Glycine betaine; Glycerol 2-phosphate; (R)-Glycerate; Glycolate; Glycerol; Guanosine; Oxidized glutathione; Hydrogen peroxide; Guanine; L-gulonate; Hydrogen sulfide; 3-hydroxycinnamic acid; Hexanesulfonate; L-Histidine; 4-Hydroxyphenylacetate; 3-(3-hydroxy-phenyl)propionate; Hypoxanthine; Taurine; Isobutyrate; Isocitrate; L-Isoleucine; Myo-Inositol; Isethionic acid; Isethionate; KDO(2)-lipid IV(A); Alpha L Arabinan; Lactose; KDO(2)-lipid (A); L-Lactate; D-Malate; Maltoheptaose; D-Mannose; Two linked disacharide pentapeptide murein units (uncrosslinked, middle of chain); Two disacharide linked murein units, pentapeptide crosslinked tetrapeptide (A2pm->D-ala) (middle of chain); Three disacharide linked murein units (pentapeptide crosslinked tetrapeptide (A2pm->D-ala) tetrapeptide corsslinked tetrapeptide (A2pm->D-ala)) (middle of chain).
Boundary reactions, extracellular space, both ways: Two disacharide linked murein units, tetrapeptide corsslinked tetrapeptide (A2pm->D-ala) (middle of chain); Three disacharide linked murein units (tetrapeptide crosslinked tetrapeptide (A2pm->D-ala) & tetrapeptide corsslinked tetrapeptide (A2pm->D-ala)) (middle of chain); Two linked disacharide pentapeptide and tetrapeptide murein units (uncrosslinked, middle of chain); Two linked disacharide tetrapeptide murein units (uncrosslinked, middle of chain); Two linked disacharide tetrapeptide and tripeptide murein units (uncrosslinked, middle of chain); Two linked disacharide pentapeptide and tripeptide murein units (uncrosslinked, middle of chain); L-Methionine; Molybdate; Methanesulfonate; NMN; Nitrite; N Ribosylnicotinamide C11H15N2O5; Nitrate; Nitric oxide; Uridine; Oxaloacetate; Undecaprenyl diphosphate galactose-rhamnose-mannose-abequose-acetyl; Octanoate (n-C8:0); Orotate; Phenylacetic acid; (R)-Pantothenate; Propionate (n-C3:0); L-Prolinylglycine; Putrescine; Pyruvate; Sulfate; Urate; L-Valine; Raffinose; Ribitol; Spermidine; D-Ribose; Salmochelin-S4; D-Sorbitol; Shikimate; Sulfite; Sulfur; Sulfoacetate; Sulfoacetate; D-tartrate; L-tartrate; Tetrathionate; Thymidine; Toluene; Trehalose; Thiosulfate; Tetradecenoate (n-C14:1); Vanillin; Vanillate; Xanthine; Xylan (12 backbone units, 3 glcur side chain); Xylan (4 backbone units, 1 glcur side chain); Xylan (8 backbone units, 2 glcur side chain); Xylotriose; D-Xylose; Xylobiose.
Boundary reactions, cytosol, leaves the system: 2-Octaprenyl-6-hydroxyphenol; P-Cresol; 4-Hydroxy-benzyl alcohol; 5'-deoxyribose; Bis-molybdopterin guanine dinucleotide; Heme O; Siroheme.